Amino acids and related molecules in Chlorobaculum parvum NCIB 8327
Subsystem of EMBL GEMs Chlorobaculum parvum NCIB 8327, a genome-scale metabolic model of Chlorobaculum parvum NCIB 8327. It holds 5 reactions and 4 genes.
The model file names no subsystems; reactions are grouped by the subsystem or pathway that their identifiers have in BiGG, VMH, KEGG or MetaCyc, so a group may be only a fragment of its pathway.

- (R)-2,3-Dihydroxy-3-methylpentanoate → H2O + R 2 Oxo 3 methylpentanoate in the cytosol. Dihydroxy acid dehydratase  2 3 dihydroxy 3 methylpentanoate, encoded by WP_012501888.1.
- H2O + L-Isoleucine + NAD+ ⇌ H+ + NADH + Ammonium + R 2 Oxo 3 methylpentanoate in the cytosol. Isoleucine dehydrogenase (EC 1.4.1.20, 1.4.1.9), no gene assigned.
- L-Glutamine + 5-[(5-phospho-1-deoxyribulos-1-ylamino)methylideneamino]-1-(5-phosphoribosyl)imidazole-4-carboxamide → 5-Amino-1-(5-Phospho-D-ribosyl)imidazole-4-carboxamide + D-erythro-1-(Imidazol-4-yl)glycerol 3-phosphate + L-Glutamate + 2 H+ in the cytosol. Imidazole glycerol 3 phosphate synthase (EC 2.4.2.-, 4.1.3.-, 4.3.2.), encoded by WP_012502836.1.
- L-Glutamate + 3-(Imidazol-4-yl)-2-oxopropyl phosphate → 2-Oxoglutarate + H+ + L-Histidinol phosphate in the cytosol. Histidinol phosphate transaminase (EC 2.6.1.9), encoded by WP_012502497.1.
- L-Cysteine + H2O → H+ + Hydrogen sulfide + Ammonium + Pyruvate in the cytosol. Tryptophanase  L cysteine (EC 4.4.1.1, 4.4.1.28, 4.4.1.8), encoded by WP_012501926.1.

Genes: WP_012501888.1, WP_012502497.1, WP_012502836.1, WP_012501926.1